Formaldehyde assimilation via RuMP pathway in Ligilactobacillus ceti DSM 22408

Class: One-carbon metabolism. Proteins placed by automatic annotation (unreviewed entries).

Sub-pathway: D-fructose 6-phosphate from D-ribulose 5-phosphate and formaldehyde
Step 1 of 2: 3-hexulose-6-phosphate synthase (EC 4.1.2.43). Genes: IV53_GL000822 (A0A0R2KRX5)
  D-ribulose 5-phosphate + formaldehyde = D-arabino-hex-3-ulose 6-phosphate [RHEA:25201]
